L-valine biosynthesis in Cellulomonas algicola

Class: Amino-acid biosynthesis. Proteins placed by automatic annotation (unreviewed entries).

Sub-pathway: L-valine from pyruvate
Step 1 of 4: acetolactate synthase (EC 2.2.1.6). Genes: CTKZ_10430 (A0A401UXR0), ilvH (CTKZ_10440, A0A401UXX9)
  2 pyruvate + H(+) = (2S)-2-acetolactate + CO2 [RHEA:25249]
Step 2 of 4: ketol-acid reductoisomerase (NADP(+)) (EC 1.1.1.86); ketol-acid reductoisomerase [NAD(P)(+)] (EC 1.1.1.383). Genes: ilvC (CTKZ_10450, A0A401UXT0)
  (2R)-2,3-dihydroxy-3-methylbutanoate + NADP(+) = (2S)-2-acetolactate + NADPH + H(+) [RHEA:22068]
  (2R,3R)-2,3-dihydroxy-3-methylpentanoate + NADP(+) = (S)-2-ethyl-2-hydroxy-3-oxobutanoate + NADPH + H(+) [RHEA:13493]
Step 3 of 4: dihydroxy-acid dehydratase (EC 4.2.1.9). Genes: ilvD_1 (CTKZ_10180, A0A401UXQ0), ilvD_2 (CTKZ_10240, A0A401UXV8)
  (2R)-2,3-dihydroxy-3-methylbutanoate = 3-methyl-2-oxobutanoate + H2O [RHEA:24809]
  (2R,3R)-2,3-dihydroxy-3-methylpentanoate = (S)-3-methyl-2-oxopentanoate + H2O [RHEA:27694]
Step 4 of 4: branched-chain-amino-acid transaminase (EC 2.6.1.42). Genes: ilvE (CTKZ_10480, A0A401UXT3)
  L-valine + 2-oxoglutarate = 3-methyl-2-oxobutanoate + L-glutamate [RHEA:24813]
  L-isoleucine + 2-oxoglutarate = (S)-3-methyl-2-oxopentanoate + L-glutamate [RHEA:24801]
  L-leucine + 2-oxoglutarate = 4-methyl-2-oxopentanoate + L-glutamate [RHEA:18321]
